Organism: Beta vulgaris subsp. vulgaris
Source: MapMan bin assignment (MapMan store resource 534)

Genes assigned to this bin (1):
- bv3_065100_mart

MapMan bin: RNA processing > organelle machinery > RNA modification > C-to-U RNA editing > PPR-type RNA editing factor activities > RNA editing factor (MEF35)
Identifier: 16.6.2.2.4.25
Parent bin: RNA processing > organelle machinery > RNA modification > C-to-U RNA editing > PPR-type RNA editing factor activities
